# Cationic antimicrobial peptide (CAMP) resistance - Arsenophonus nasoniae
KEGG pathway ans01503
Organism: Arsenophonus nasoniae (Prokaryotes > Bacteria > Enterobacteria > Arsenophonus)
Projected from a reference pathway through KEGG orthologs, so not all of it need apply to this organism.
Class: Human Diseases > Drug resistance: antimicrobial

Interactions and regulation (reference wiring, genes placed by orthology):
- Key: -> activation, -| inhibition, => induced expression, =| repressed expression, --- binding, -+- dissociation, ..> indirect effect, -/- lost interaction, ... state change.
- C18G peptide -> phoQ_1
- phoQ_1 -> phoP
- phoP => pagP; arnB; arnC; arnA; arnD; arnT_1; arnE; arnF
- prtB_1/prtC_2/ArsFIN_00200 [prtC] -| LL-37
- dppA_2 --- sapB
- ddpD --- sapB
- sapF --- sapC

Genes:
- phoQ_1 (ArsFIN_24540): Virulence sensor histidine kinase PhoQ [K07637; EC 2.7.13.3]
- phoP (ArsFIN_24530): Virulence transcriptional regulatory protein PhoP [K07660]
- pagP (ArsFIN_24350): Lipid [K12973; EC 2.3.1.251]
- arnB (ArsFIN_16480): UDP-4-amino-4-deoxy-L-arabinose--oxoglutarate aminotransferase [K07806; EC 2.6.1.87]
- arnC (ArsFIN_16490): Undecaprenyl-phosphate 4-deoxy-4-formamido-L-arabinose transferase [K10012; EC 2.4.2.53]
- arnA (ArsFIN_16500): Bifunctional polymyxin resistance protein ArnA [K10011; EC 2.1.2.13, 1.1.1.305]
- arnD (ArsFIN_16510): putative 4-deoxy-4-formamido-L-arabinose-phosphoundecaprenol deformylase ArnD [K13014; EC 3.5.1.-]
- arnT_1 (ArsFIN_16520): Undecaprenyl phosphate-alpha-4-amino-4-deoxy-L-arabinose arabinosyl transferase [K07264; EC 2.4.2.43]
- arnE (ArsFIN_16530): putative 4-amino-4-deoxy-L-arabinose-phosphoundecaprenol flippase subunit ArnE [K12962]
- arnF (ArsFIN_16540): putative 4-amino-4-deoxy-L-arabinose-phosphoundecaprenol flippase subunit ArnF [K12963]
- dppA_2 (ArsFIN_21180): Periplasmic dipeptide transport protein [K19226]
- sapB (ArsFIN_21190): Peptide transport system permease protein SapB [K19227]
- sapC (ArsFIN_21200): Peptide transport system permease protein SapC [K19228]
- ddpD (ArsFIN_21210): putative D,D-dipeptide transport ATP-binding protein DdpD [K19229]
- sapF (ArsFIN_21220): Peptide transport system ATP-binding protein SapF [K19230]
- ArsFIN_00200: Serralysin [K01406; EC 3.4.24.40]
- prtB_1 (ArsFIN_02820): Serralysin [K01406; EC 3.4.24.40]
- prtC_2 (ArsFIN_08610): Serralysin [K01406; EC 3.4.24.40]
